EMBL GEMs Paracoccus homiensis DSM 17862: Methionine Metabolism
Organism: Paracoccus homiensis DSM 17862
16 reactions and 14 genes.
The model file names no subsystems; reactions are grouped by the subsystem or pathway that their identifiers have in BiGG, VMH, KEGG or MetaCyc, so a group may be only a fragment of its pathway.

1. Homoserine O trans acetylase (HSERTA), EC 2.3.1.31
   Acetyl-CoA + L-Homoserine <-> Coenzyme A + O Acetyl L homoserine  (cytosol)
   Genes: WP_090734554.1 or WP_090736059.1

2. O acetylhomoserine  thiol  lyase (AHSERL2), EC 2.5.1.49
   Hydrogen sulfide + O Acetyl L homoserine -> Acetate + H+ + L-Homocysteine  (cytosol)
   Genes: WP_090734554.1

3. Adenosylhomocysteinase (AHCi), EC 3.3.1.1
   S-Adenosyl-L-homocysteine + H2O <-> Adenosine + L-Homocysteine  (cytosol)
   Genes: WP_090736900.1

4. Homocysteine S-methyltransferase (HCYSMT), EC 2.1.1.10
   S-Adenosyl-L-methionine + L-Homocysteine -> S-Adenosyl-L-homocysteine + H+ + L-Methionine  (cytosol)
   Genes: WP_090733613.1

5. S-adenosylhomocysteine nucleosidase (AHCYSNS), EC 3.2.2.9
   S-Adenosyl-L-homocysteine + H2O -> Adenine + S-Ribosyl-L-homocysteine  (cytosol)
   Genes: WP_090731867.1

6. Methionine adenosyltransferase (METAT), EC 2.5.1.6
   ATP + H2O + L-Methionine -> S-Adenosyl-L-methionine + Phosphate + Diphosphate  (cytosol)
   Genes: WP_090736898.1

7. Methionine oxidation (spontaneous) (METOX1s)
   Hydrogen peroxide + L-Methionine -> H2O + L-Methionine Sulfoxide  (cytosol)
   Genes: none (spontaneous)

8. L-methionine-S-oxide reductase (METSOXR1), EC 1.8.4.14
   L-Methionine Sulfoxide + Reduced thioredoxin -> H2O + L-Methionine + Oxidized thioredoxin  (cytosol)
   Genes: WP_090735355.1 or WP_090735356.1 or (WP_090732139.1 and WP_090732529.1) or (WP_090732529.1 and WP_090732781.1)

9. Methionine oxidation 2 (spontaneous) (METOX2s)
   Hydrogen peroxide + L-Methionine -> H2O + L-methionine-R-sulfoxide  (cytosol)
   Genes: none (spontaneous)

10. L-methionine-R-sulfoxide reductase (METSOXR2), EC 1.8.4.14
   L-methionine-R-sulfoxide + Reduced thioredoxin -> H2O + L-Methionine + Oxidized thioredoxin  (cytosol)
   Genes: WP_090735356.1

11. Methionine synthase (METS), EC 2.1.1.13
   5-Methyltetrahydrofolate + L-Homocysteine -> H+ + L-Methionine + 5,6,7,8-Tetrahydrofolate  (cytosol)
   Genes: WP_090732357.1 or WP_090736069.1

12. METS (METS_1), EC 2.1.1.13
   5-Methyltetrahydrofolate + L-Homocysteine -> L-Methionine + 5,6,7,8-Tetrahydrofolate  (cytosol)
   Genes: WP_090736069.1

13. Homoserine O-succinyltransferase (HSST), EC 2.3.1.46
   L-Homoserine + Succinyl-CoA -> Coenzyme A + O-Succinyl-L-homoserine  (cytosol)
   Genes: WP_090736059.1

14. O-succinylhomoserine lyase (L-cysteine) (SHSL1), EC 2.5.1.48
   L-Cysteine + O-Succinyl-L-homoserine -> L-Cystathionine + H+ + Succinate  (cytosol)
   Genes: WP_090734554.1

15. Cystathionine b-lyase (CYSTL), EC 4.4.1.8
   L-Cystathionine + H2O -> L-Homocysteine + Ammonium + Pyruvate  (cytosol)
   Genes: WP_090734240.1 or WP_090734554.1

16. O-succinylhomoserine lyase (H2S) (SHSL2r), EC 2.5.1.48
   Hydrogen sulfide + O-Succinyl-L-homoserine -> H+ + L-Homocysteine + Succinate  (cytosol)
   Genes: WP_090734554.1